Organism: Enterovibrio coralii. Proteins placed by automatic annotation (unreviewed entries).

Sub-pathway: glutathione from L-cysteine and L-glutamate
Step 1 of 2: glutamate--cysteine ligase (EC 6.3.2.2). Genes: gshA (ATN88_04155, A0A135IBW6)
  L-cysteine + L-glutamate + ATP = gamma-L-glutamyl-L-cysteine + ADP + phosphate + H(+) [RHEA:13285]
Step 2 of 2: glutathione synthase (EC 6.3.2.3). Genes: gshB (ATN88_14165, A0A135I3Y0)
  gamma-L-glutamyl-L-cysteine + glycine + ATP = glutathione + ADP + phosphate + H(+) [RHEA:13557]

Pathway: glutathione biosynthesis (sulfur metabolism) in Enterovibrio coralii.
